Organism: Physcomitrium patens
Source: MapMan bin assignment (PLAZA 5.0)

Subgroup 1 (5):
LOC112278011 LOC112281628 Pp3c7_15180 Pp3c7_15200 Pp3c7_15240

Subgroup 2 (7):
LOC112275213 LOC112284123 Pp3c11_18990 LOC112293025 LOC112282852 LOC112284817 LOC112275585

Nucleotide exchange factor (2):
LOC112289777, LOC112280935

MapMan bin: Protein homeostasis > protein quality control > plastidial Hsp70 chaperone system
Identifier: 19.1.4
Parent bin: Protein homeostasis > protein quality control
Child terms with annotated genes: Protein homeostasis > protein quality control > plastidial Hsp70 chaperone system > chaperone (cpHsc70) (5); Protein homeostasis > protein quality control > plastidial Hsp70 chaperone system > co-chaperone (Hsp40) (7); Protein homeostasis > protein quality control > plastidial Hsp70 chaperone system > nucleotide exchange factor (CGE) (2)
